# Glycolysis / Gluconeogenesis - Oceanimonas pelagia
KEGG pathway ope00010
Organism: Oceanimonas pelagia (Prokaryotes > Bacteria > other Gammaproteobacteria > Oceanimonas)
Derived from the reference map by orthology, which does not show that the pathway is active here.
Class: Metabolism > Carbohydrate metabolism

Glycolysis is the process of converting glucose into pyruvate and generating small amounts of ATP (energy) and NADH (reducing power). It is a central pathway that produces important precursor metabolites: six-carbon compounds of glucose-6P and fructose-6P and three-carbon compounds of glycerone-P, glyceraldehyde-3P, glycerate-3P, phosphoenolpyruvate, and pyruvate. Acetyl-CoA, another important precursor metabolite, is produced by oxidative decarboxylation of pyruvate. When the enzyme genes of this pathway are examined in completely sequenced genomes, the reaction steps of three-carbon compounds from glycerone-P to pyruvate form a conserved core module, which is found in almost all organisms and which sometimes contains operon structures in bacterial genomes. Gluconeogenesis is a synthesis pathway of glucose from noncarbohydrate precursors. It is essentially a reversal of glycolysis with minor variations of alternative paths.

## Gluconeogenesis, oxaloacetate => fructose-6P (module M00003, complete in this genome)
(1) Oxaloacetate => Phosphoenolpyruvate. ATP + Oxaloacetate <=> ADP + Phosphoenolpyruvate + CO2 (R00341, EC 4.1.1.49). Catalysed by phosphoenolpyruvate carboxykinase (ATP): pckA (PU634_16975).
(2) Phosphoenolpyruvate <=> 2-Phospho-D-glycerate. 2-Phospho-D-glycerate <=> Phosphoenolpyruvate + H2O (R00658, EC 4.2.1.11). Catalysed by enolase 1/2/3: eno (PU634_01785).
(3) 2-Phospho-D-glycerate <=> 3-Phospho-D-glycerate (R01518, EC 5.4.2.12). Catalysed by 2,3-bisphosphoglycerate-independent phosphoglycerate mutase: gpmM (PU634_15010).
(4) 3-Phospho-D-glycerate <=> 3-Phospho-D-glyceroyl phosphate. ATP + 3-Phospho-D-glycerate <=> ADP + 3-Phospho-D-glyceroyl phosphate (R01512, EC 2.7.2.3). Catalysed by phosphoglycerate kinase: PU634_10670.
(5) 3-Phospho-D-glyceroyl phosphate <=> D-Glyceraldehyde 3-phosphate. D-Glyceraldehyde 3-phosphate + Orthophosphate + NAD+ <=> 3-Phospho-D-glyceroyl phosphate + NADH + H+ (R01061, EC 1.2.1.12). Catalysed by glyceraldehyde 3-phosphate dehydrogenase (phosphorylating): PU634_09545, gap (PU634_09555).
(6) D-Glyceraldehyde 3-phosphate <=> Glycerone phosphate (R01015, EC 5.3.1.1). Catalysed by triosephosphate isomerase (TIM): tpiA (PU634_06915).
(7) Glycerone phosphate + D-Glyceraldehyde 3-phosphate <=> D-Fructose 1,6-bisphosphate. D-Fructose 1,6-bisphosphate <=> Glycerone phosphate + D-Glyceraldehyde 3-phosphate (R01068, EC 4.1.2.13). Catalysed by fructose-bisphosphate aldolase, class II: fbaA (PU634_10665).
(8) D-Fructose 1,6-bisphosphate => D-Fructose 6-phosphate. D-Fructose 1,6-bisphosphate + H2O <=> D-Fructose 6-phosphate + Orthophosphate (R00762, EC 3.1.3.11). Catalysed by fructose-1,6-bisphosphatase II: glpX (PU634_15045); fructose-1,6-bisphosphatase I: fbp (PU634_08375).

## Pyruvate oxidation, pyruvate => acetyl-CoA (module M00307, complete in this genome)
(1) Pyruvate + Thiamin diphosphate => 2-(alpha-Hydroxyethyl)thiamine diphosphate. Pyruvate + Thiamin diphosphate <=> 2-(alpha-Hydroxyethyl)thiamine diphosphate + CO2 (R00014, EC 1.2.4.1). Catalysed by pyruvate dehydrogenase E1 component: aceE (PU634_01575).
(2) 2-(alpha-Hydroxyethyl)thiamine diphosphate + Enzyme N6-(lipoyl)lysine <=> [Dihydrolipoyllysine-residue acetyltransferase] S-acetyldihydrolipoyllysine + Thiamin diphosphate (R03270, EC 1.2.4.1). Catalysed by pyruvate dehydrogenase E1 component: aceE.
(3) [Dihydrolipoyllysine-residue acetyltransferase] S-acetyldihydrolipoyllysine <=> Acetyl-CoA + Enzyme N6-(dihydrolipoyl)lysine. Acetyl-CoA + Enzyme N6-(dihydrolipoyl)lysine <=> CoA + [Dihydrolipoyllysine-residue acetyltransferase] S-acetyldihydrolipoyllysine (R02569, EC 2.3.1.12). Catalysed by pyruvate dehydrogenase E2 component (dihydrolipoyllysine-residue acetyltransferase): aceF (PU634_01580).
  Alternative to steps 1-3: Pyruvate => Acetyl-CoA. Pyruvate + CoA + NAD+ <=> Acetyl-CoA + CO2 + NADH + H+ (R00209, EC 1.2.1.104). Catalysed by pyruvate dehydrogenase E1 component: aceE; dihydrolipoyl dehydrogenase: lpdA (PU634_01585); pyruvate dehydrogenase E2 component (dihydrolipoyllysine-residue acetyltransferase): aceF.
(4) Enzyme N6-(dihydrolipoyl)lysine <=> Enzyme N6-(lipoyl)lysine. Enzyme N6-(dihydrolipoyl)lysine + NAD+ <=> Enzyme N6-(lipoyl)lysine + NADH + H+ (R07618, EC 1.8.1.4). Catalysed by dihydrolipoyl dehydrogenase: lpdA.

## Glycolysis (Embden-Meyerhof pathway), glucose => pyruvate (module M00001, partly present)
(1) alpha-D-Glucose => alpha-D-Glucose 6-phosphate. Reaction R01786 or R02189 or R09085. No gene is listed for this step.
(2) alpha-D-Glucose 6-phosphate <=> D-Fructose 6-phosphate (R13199, EC 5.3.1.9). Catalysed by glucose-6-phosphate isomerase: pgi (PU634_03940).
(3) D-Fructose 6-phosphate => D-Fructose 1,6-bisphosphate. ATP + D-Fructose 6-phosphate <=> ADP + D-Fructose 1,6-bisphosphate (R00756, EC 2.7.1.11). Catalysed by 6-phosphofructokinase 1: pfkA (PU634_06910).
(4) D-Fructose 1,6-bisphosphate <=> Glycerone phosphate + D-Glyceraldehyde 3-phosphate. Reaction R01068 (fbaA), as in step 7 of module M00003.
(5) Glycerone phosphate <=> D-Glyceraldehyde 3-phosphate. Reaction R01015 (tpiA), as in step 6 of module M00003.
(6) D-Glyceraldehyde 3-phosphate <=> 3-Phospho-D-glyceroyl phosphate. Reaction R01061 (PU634_09545, gap), as in step 5 of module M00003.
(7) 3-Phospho-D-glyceroyl phosphate <=> 3-Phospho-D-glycerate. Reaction R01512 (PU634_10670), as in step 4 of module M00003.
(8) 3-Phospho-D-glycerate <=> 2-Phospho-D-glycerate. Reaction R01518 (gpmM), as in step 3 of module M00003.
(9) 2-Phospho-D-glycerate <=> Phosphoenolpyruvate. Reaction R00658 (eno), as in step 2 of module M00003.
(10) Phosphoenolpyruvate => Pyruvate. ATP + Pyruvate <=> ADP + Phosphoenolpyruvate (R00200, EC 2.7.1.40). Catalysed by pyruvate kinase: pyk (PU634_06530).

## Further reactions
  alpha-D-Glucose 6-phosphate <=> beta-D-Glucose 6-phosphate (R02739, EC 5.3.1.9). Catalysed by glucose-6-phosphate isomerase: pgi.
  alpha-D-Glucose 6-phosphate <=> beta-D-Fructose 6-phosphate (R02740, EC 5.3.1.9). Catalysed by glucose-6-phosphate isomerase: pgi.
  Pyruvate <=> Phosphoenolpyruvate. ATP + Pyruvate + H2O <=> AMP + Phosphoenolpyruvate + Orthophosphate (R00199, EC 2.7.9.2). Catalysed by pyruvate, water dikinase: ppsA (PU634_09235).
  Acetate => Acetyl-CoA. ATP + Acetate + CoA <=> AMP + Diphosphate + Acetyl-CoA (R00235, EC 6.2.1.1). Catalysed by acetyl-CoA synthetase: acs (PU634_11840).
  Acetaldehyde <=> Acetate. Acetaldehyde + NAD+ + H2O <=> Acetate + NADH + H+ (R00710, EC 1.2.1.3). Catalysed by aldehyde dehydrogenase (NAD+): PU634_12310, PU634_04600.
  Acetaldehyde <=> Acetate. Acetaldehyde + NADP+ + H2O <=> Acetate + NADPH + H+ (R00711, EC 1.2.1.-). Catalysed by aldehyde dehydrogenase: PU634_05660.
  Ethanol <=> Acetaldehyde. Ethanol + NAD+ <=> Acetaldehyde + NADH + H+ (R00754, EC 1.1.1.1). Catalysed by alcohol dehydrogenase: PU634_07720; S-(hydroxymethyl)glutathione dehydrogenase / alcohol dehydrogenase: PU634_02125; alcohol dehydrogenase: yiaY (PU634_05665).
  D-Glucose 1-phosphate <=> alpha-D-Glucose 6-phosphate (R00959, EC 5.4.2.2). Catalysed by phosphoglucomutase: pgm (PU634_06300).
  D-Glucose => alpha-D-Glucose 6-phosphate. Protein N(pi)-phospho-L-histidine + D-Glucose <=> Protein histidine + alpha-D-Glucose 6-phosphate (R02738, EC 2.7.1.199). Catalysed by sugar PTS system EIIA component: crr (PU634_03030).
  Salicin => Salicin 6-phosphate. Protein N(pi)-phospho-L-histidine + Salicin <=> Protein histidine + Salicin 6-phosphate (R04394, EC 2.7.1.-). Catalysed by sugar PTS system EIIA component: crr.
  Arbutin => Arbutin 6-phosphate. Protein N(pi)-phospho-L-histidine + Arbutin <=> Protein histidine + Arbutin 6-phosphate (R05132, EC 2.7.1.-). Catalysed by sugar PTS system EIIA component: crr.

## Modules complete in this genome
  Glycolysis, core module involving three-carbon compounds (M00002)
  Gluconeogenesis, oxaloacetate => fructose-6P (M00003)
  Pyruvate oxidation, pyruvate => acetyl-CoA (M00307)
